N(7)-methylguanine-tRNA biosynthesis in Fischerella major NIES-592

Class: tRNA modification. Proteins placed by automatic annotation (unreviewed entries).

Member: tRNA (guanine(46)-N(7))-methyltransferase (EC 2.1.1.33). Genes: trmB (NIES592_23120, A0A1U7GT43)
  guanosine(46) in tRNA + S-adenosyl-L-methionine = N(7)-methylguanosine(46) in tRNA + S-adenosyl-L-homocysteine [RHEA:42708]
